Gut microbiome atlas model msp_0662: Chloroalkane and chloroalkene degradation
Organism: bacterium OL-1 (metagenomic species pangenome msp_0662)
3 reactions.
The model file names no subsystems; reactions are grouped by the subsystem or pathway that their identifiers have in BiGG, VMH, KEGG or MetaCyc, so a group may be only a fragment of its pathway.

- H2O + ATP + H+ + Ethyne + Reducedferredoxin <-> ADP + Phosphate + Ethylene + Oxidizedferredoxin in the cytosol. rxn06926 (EC 1.18.6.1), no gene assigned.
- NAD + trans-3-Chloro-2-propene-1-ol <-> NADH + H+ + 3-Chloroallyl aldehyde in the cytosol. trans-3-Chloro-2-propene-1-ol:NAD+ oxidoreductase (EC 1.1.1.1), no gene assigned.
- NAD + cis-3-Chloro-2-propene-1-ol <-> NADH + H+ + cis-3-Chloroallyl aldehyde in the cytosol. cis-3-Chloro-2-propene-1-ol:NAD+ oxidoreductase (EC 1.1.1.1), no gene assigned.